Tetrahydrofolate interconversion in Caenorhabditis nigoni

Class: One-carbon metabolism. Proteins placed by automatic annotation (unreviewed entries).

Member: glycine hydroxymethyltransferase (EC 2.1.2.1). Genes: Cni-mel-32 (B9Z55_009273, A0A2G5URA1)
  (6R)-5,10-methylene-5,6,7,8-tetrahydrofolate + glycine + H2O = (6S)-5,6,7,8-tetrahydrofolate + L-serine [RHEA:15481]
Member: methylenetetrahydrofolate reductase (NADPH) (EC 1.5.1.53); methylenetetrahydrofolate reductase [NAD(P)H] (EC 1.5.1.20). Genes: Cni-mthf-1 (B9Z55_005438, A0A2G5V0V9)
  (6S)-5-methyl-5,6,7,8-tetrahydrofolate + NADP(+) = (6R)-5,10-methylene-5,6,7,8-tetrahydrofolate + NADPH + H(+) [RHEA:19817]
Member: methenyltetrahydrofolate cyclohydrolase (EC 3.5.4.9); formate--tetrahydrofolate ligase (EC 6.3.4.3). Genes: Cni-K07E3.4 (B9Z55_024963, A0A2G5SW87)
  (6R)-5,10-methenyltetrahydrofolate + H2O = (6R)-10-formyltetrahydrofolate + H(+) [RHEA:23700]
  (6S)-5,6,7,8-tetrahydrofolate + formate + ATP = (6R)-10-formyltetrahydrofolate + ADP + phosphate [RHEA:20221]
